UMP biosynthesis via salvage pathway in Eufriesea mexicana

Class: Pyrimidine metabolism. Proteins placed by automatic annotation (unreviewed entries).

Sub-pathway: UMP from uridine
Step 1 of 1: uridine/cytidine kinase (EC 2.7.1.48). Genes: WN48_08908 (A0A310SU56)
  uridine + ATP = UMP + ADP + H(+) [RHEA:16825]
  cytidine + ATP = CMP + ADP + H(+) [RHEA:24674]
Step 1 of 1: uridine/cytidine kinase (EC 2.7.1.48). Genes: WN48_01772 (A0A310SUW7)
  cytidine + ATP = CMP + ADP + H(+) [RHEA:24674]
  uridine + ATP = UMP + ADP + H(+) [RHEA:16825]
